# Lipopolysaccharide biosynthesis - Chromobacterium sp. ATCC 53434
KEGG pathway chro00540
Organism: Chromobacterium sp. ATCC 53434 (Prokaryotes > Bacteria > Betaproteobacteria > Chromobacterium)
The steps and any description are KEGG's general ones. This genome's genes are matched to them by orthology.
Class: Metabolism > Glycan biosynthesis and metabolism

## KDO2-lipid A biosynthesis, Raetz pathway, LpxL-LpxM type (module M00060, partly present)
(1) UDP-N-acetyl-alpha-D-glucosamine => UDP-3-O-(3-hydroxytetradecanoyl)-N-acetylglucosamine. (3R)-3-Hydroxytetradecanoyl-[acyl-carrier protein] + UDP-N-acetyl-alpha-D-glucosamine <=> Acyl-carrier protein + UDP-3-O-(3-hydroxytetradecanoyl)-N-acetylglucosamine (R04567, EC 2.3.1.129). Catalysed by UDP-N-acetylglucosamine acyltransferase: CXB49_08975.
(2) UDP-3-O-(3-hydroxytetradecanoyl)-N-acetylglucosamine => UDP-3-O-(3-hydroxytetradecanoyl)-D-glucosamine. UDP-3-O-(3-hydroxytetradecanoyl)-N-acetylglucosamine + H2O <=> UDP-3-O-(3-hydroxytetradecanoyl)-D-glucosamine + Acetate (R04587, EC 3.5.1.108). Catalysed by UDP-3-O-[3-hydroxymyristoyl] N-acetylglucosamine deacetylase: CXB49_19635.
(3) UDP-3-O-(3-hydroxytetradecanoyl)-D-glucosamine => UDP-2,3-bis(3-hydroxytetradecanoyl)glucosamine. UDP-3-O-(3-hydroxytetradecanoyl)-D-glucosamine + (3R)-3-Hydroxytetradecanoyl-[acyl-carrier protein] <=> UDP-2,3-bis(3-hydroxytetradecanoyl)glucosamine + Acyl-carrier protein (R04550, EC 2.3.1.191). Catalysed by UDP-3-O-[3-hydroxymyristoyl] glucosamine N-acyltransferase: lpxD (CXB49_08965).
(4) UDP-2,3-bis(3-hydroxytetradecanoyl)glucosamine => Lipid X. UDP-2,3-bis(3-hydroxytetradecanoyl)glucosamine + H2O <=> UMP + Lipid X (R04549, EC 3.6.1.54). Catalysed by UDP-2,3-diacylglucosamine hydrolase: CXB49_05590.
(5) UDP-2,3-bis(3-hydroxytetradecanoyl)glucosamine + Lipid X => Lipid A disaccharide. UDP-2,3-bis(3-hydroxytetradecanoyl)glucosamine + Lipid X <=> UDP + Lipid A disaccharide (R04606, EC 2.4.1.182). Catalysed by lipid-A-disaccharide synthase: CXB49_08980.
(6) Lipid A disaccharide => 2,3,2'3'-Tetrakis(3-hydroxytetradecanoyl)-D-glucosaminyl-1,6-beta-D-glucosamine 1,4'-bisphosphate. ATP + Lipid A disaccharide <=> ADP + 2,3,2'3'-Tetrakis(3-hydroxytetradecanoyl)-D-glucosaminyl-1,6-beta-D-glucosamine 1,4'-bisphosphate (R04657, EC 2.7.1.130). Catalysed by tetraacyldisaccharide 4'-kinase: CXB49_04845.
(7) 2,3,2'3'-Tetrakis(3-hydroxytetradecanoyl)-D-glucosaminyl-1,6-beta-D-glucosamine 1,4'-bisphosphate => 3-Deoxy-D-manno-octulosonyl-lipid IV(A). 2,3,2'3'-Tetrakis(3-hydroxytetradecanoyl)-D-glucosaminyl-1,6-beta-D-glucosamine 1,4'-bisphosphate + CMP-3-deoxy-D-manno-octulosonate <=> 3-Deoxy-D-manno-octulosonyl-lipid IV(A) + CMP (R04658, EC 2.4.99.12). Catalysed by 3-deoxy-D-manno-octulosonic-acid transferase: CXB49_20965.
(8) 3-Deoxy-D-manno-octulosonyl-lipid IV(A) => KDO2-lipid IVA. 3-Deoxy-D-manno-octulosonyl-lipid IV(A) + CMP-3-deoxy-D-manno-octulosonate <=> KDO2-lipid IVA + CMP (R05074, EC 2.4.99.13). Catalysed by 3-deoxy-D-manno-octulosonic-acid transferase: CXB49_20965.
(9) KDO2-lipid IVA => Lauroyl-KDO2-lipid IV(A). Dodecanoyl-[acyl-carrier protein] + KDO2-lipid IVA <=> Lauroyl-KDO2-lipid IV(A) + Acyl-carrier protein (R05146, EC 2.3.1.241). Catalysed by Kdo2-lipid IVA lauroyltransferase/acyltransferase: CXB49_17455.
(10) Lauroyl-KDO2-lipid IV(A) => KDO2-lipid A. Reaction R05075. No gene is listed for this step.

## Further reactions
- KDO2-lipid A => (S)-2-Hydroxymyristate-modified lipid A. KDO2-lipid A + 2-Oxoglutarate + Oxygen <=> (S)-2-Hydroxymyristate-modified lipid A + Succinate + CO2 (R12210, EC 1.14.11.-). Catalysed by beta-hydroxylase: lpxO (CXB49_01035).
- Octadecanoyl-[acyl-carrier protein] + H. pylori KDO2-lipid IVA <=> Stearoyl-KDO2-lipid IVA + Acyl-carrier protein (R12193, EC 2.3.1.-). Catalysed by Kdo2-lipid IVA lauroyltransferase/acyltransferase: CXB49_17455.
- 3-Deoxy-D-manno-octulosonyl-lipid IV(A) + CMP-3-deoxy-D-manno-octulosonate <=> Di[3-deoxy-D-manno-octulosonyl]-lipid IV(A) + CMP (R06285, EC 2.4.99.13). Catalysed by 3-deoxy-D-manno-octulosonic-acid transferase: CXB49_20965.

## Other genes on the map
- CXB49_17460: lipid
- waaC (CXB49_20970): lipopolysaccharide heptosyltransferase I [K02841; EC 2.4.99.23]
- waaF (CXB49_12105): lipopolysaccharide heptosyltransferase II [K02843; EC 2.4.99.24]
- CXB49_18050: glycosyltransferase family 9 protein [K02843; EC 2.4.99.24]
- rfaQ (CXB49_00940): putative lipopolysaccharide heptosyltransferase III [K02849; EC 2.4.99.25]
- CXB49_00945: glycosyl transferase family 1 [K02844; EC 2.4.1.-]
